Prion disease - Macaca mulatta (rhesus monkey)
KEGG pathway mcc05020
Organism: Macaca mulatta (rhesus monkey) (Eukaryotes > Animals > Mammals > Primates)
Projected from a reference pathway through KEGG orthologs, so not all of it need apply to this organism.
Class: Human Diseases > Neurodegenerative disease

Prion diseases, also termed transmissible spongiform encephalopathies (TSEs), are a group of fatal neurodegenerative diseases that affect humans and a number of other animal species. The etiology of these diseases is thought to be associated with the conversion of a normal protein, PrPC, into an infectious, pathogenic form, PrPSc. The conversion is induced by prion infections (for example, variant Creutzfeldt-Jakob disease (vCJD), iatrogenic CJD, Kuru), mutations (familial CJD, Gerstmann-Straussler-Scheinker syndrome, fatal familial insomnia (FFI)) or unknown factors (sporadic CJD (sCJD)), and is thought to occur after PrPC has reached the plasma membrane or is re-internalized for degradation. The PrPSc form shows greater protease resistance than PrPC and accumulates in affected individuals, often in the form of extracellular plaques. Pathways that may lead to neuronal death comprise oxidative stress, regulated activation of complement, ubiquitin-proteasome and endosomal-lysosomal systems, synaptic alterations and dendritic atrophy, corticosteroid response, and endoplasmic reticulum stress. In addition, the conformational transition could lead to the lost of a beneficial activity of the natively folded protein, PrPC.

## Interactions and regulation (reference wiring, genes placed by orthology)
  PRNP changes state to PRNP.
  PRNP binds NCAM1/NCAM2 and LAMC1.
  PRNP activates STIP1 and FYN.
  PRNP indirectly activates SOD1/693966 [SOD1].
  PRNP indirectly inhibits BAX.
  STIP1 activates 3',5'-Cyclic AMP.
  3',5'-Cyclic AMP activates PRKACG/PRKACB/PRKACA.
  PRNP binds HSPA5.
  Calcium cation activates PPP3CB group (PPP3CB, PPP3CC, PPP3CA, PPP3R1, PPP3R2, CHP2, CHP1).
  PPP3CB group activates BAD by dephosphorylation.
  PRNP inhibits HSPA5.
  PRNP indirectly activates RYR1/RYR2/RYR3 and ITPR1/ITPR2/ITPR3.
  HSPA5 inhibits EIF2AK3.
  EIF2AK3 activates EIF2S1.
  EIF2S1 activates ATF4.
  ATF4 induces expression of DDIT3.
  CASP12 activates CASP3.
  PRNP inhibits CACNA1B group (CACNA1B, CACNA1C, CACNA1D, CACNA1F, CACNA1S).
  PRNP inhibits the complex of PSMA6 group (PSMA6, PSMA2, PSMA4, PSMA8, PSMA7, PSMA5, PSMA1, PSMA3, PSMB6, PSMB7, PSMB3, PSMB2, PSMB5, PSMB1, PSMB4, 699631 [PSMA6]) + PSMC2 group (PSMC2, PSMC1, PSMC4, PSMC6, PSMC3, PSMC5, PSMD2, PSMD1, PSMD3, PSMD9, PSMD12, PSMD11, PSMD6, PSMD7, PSMD13, PSMD4, PSMD14, PSMD8, ADRM1, SEM1, 693577 [PSMC6]).
  APAF1 activates CASP9.
  CASP9 activates CASP3.
  CYCS group (CYCS, 106995399 [CYC], 698225 [CYC], 699951 [CYC], 701246 [CYC], 702488 [CYC], 705449 [CYC], 711309 [CYC], 712148 [CYC], 716056 [CYC]) activates CASP9.
  PRNP changes state to PRNP.
  PRNP changes state to PRNP.
  PRNP indirectly activates NOTCH1.
  PRNP activates CAV1/CAV2/CAV3.
  CAV1/CAV2/CAV3 activates FYN.
  FYN activates PIK3CA group (PIK3CA, PIK3CD, PIK3CB, PIK3R1, PIK3R3, PIK3R2).
  PIK3CA group activates PRKCD.
  PRKCD activates the complex of CYBB + CYBA + NCF1 + NCF2 + RAC1/RAC2/695596 [RAC1] + NCF4.
  The complex of CYBB + CYBA + NCF1 + NCF2 + RAC1/RAC2/695596 [RAC1] + NCF4 activates MAPK1/MAPK3.
  The complex of CYBB + CYBA + NCF1 + NCF2 + RAC1/RAC2/695596 [RAC1] + NCF4 activates Hydrogen peroxide/Superoxide.
  MAPK1/MAPK3 activates CREB1 group (CREB1, ATF2, ATF4, CREB3, CREB3L1, CREB3L2, CREB3L4, CREB3L3, CREB5, ATF6B).
  CREB1 group induces expression of EGR1.
  EGR1 induces expression of CCL5.
  PRNP activates GSK3B and CSNK2A2/CSNK2A1/CSNK2B.
  CSNK2A2/CSNK2A1/CSNK2B inhibits KIF5C group (KIF5C, KIF5B, KIF5A, KLC1, KLC4, KLC3, KLC2) by phosphorylation.
  GSK3B inhibits KIF5C group by phosphorylation.

## Genes
  SDHA (708018): succinate dehydrogenase [ubiquinone] flavoprotein subunit, mitochondrial [K00234; EC 1.3.5.1]
  723069: LOW QUALITY PROTEIN: succinate dehydrogenase [ubiquinone] flavoprotein subunit, mitochondrial-like [K00234; EC 1.3.5.1]
  SDHB (699810): succinate dehydrogenase [ubiquinone] iron-sulfur subunit, mitochondrial [K00235; EC 1.3.5.1]
  701966: succinate dehydrogenase (ubiquinone) cytochrome b560 subunit [K00236]
  702309: succinate dehydrogenase (ubiquinone) cytochrome b560 subunit [K00236]
  704336: succinate dehydrogenase (ubiquinone) cytochrome b560 subunit [K00236]
  SDHC (719978): succinate dehydrogenase cytochrome b560 subunit, mitochondrial [K00236]
  SDHD (106992278): succinate dehydrogenase [ubiquinone] cytochrome b small subunit, mitochondrial isoform X1 [K00237]
  SDHD (711326): succinate dehydrogenase complex, subunit D, integral membrane protein [K00237]
  UQCRFS1 (700087): cytochrome b-c1 complex subunit Rieske, mitochondrial [K00411; EC 7.1.1.8]
  705178: cytochrome b-c1 complex subunit Rieske, mitochondrial [K00411; EC 7.1.1.8]
  CYTB (2846625): cytochrome b [K00412]
  CYC1 (700518): cytochrome c1, heme protein, mitochondrial [K00413]
  UQCRC1 (677864): cytochrome b-c1 complex subunit 1, mitochondrial [K00414]
  UQCRC2 (697967): cytochrome b-c1 complex subunit 2, mitochondrial [K00415]
  UQCRH (707968): cytochrome b-c1 complex subunit 6, mitochondrial [K00416]
  UQCRB (701223): ubiquinol-cytochrome c reductase subunit 7 [K00417]
  UQCRQ (708950): ubiquinol-cytochrome c reductase, complex III subunit VII, 9.5kDa [K00418]
  UQCR10 (720636): ubiquinol-cytochrome c reductase subunit 9 [K00419]
  UQCR11 (708396): ubiquinol-cytochrome c reductase, 6.4kDa subunit [K00420]
  PIK3CA (709959): phosphatidylinositol 4,5-bisphosphate 3-kinase catalytic subunit alpha isoform [K00922; EC 2.7.1.153]
  PIK3CD (710552): phosphatidylinositol 4,5-bisphosphate 3-kinase catalytic subunit delta isoform isoform X1 [K00922; EC 2.7.1.153]
  PIK3CB (716098): phosphatidylinositol 4,5-bisphosphate 3-kinase catalytic subunit beta isoform isoform X1 [K00922; EC 2.7.1.153]
  APAF1 (694164): apoptotic protease-activating factor 1 [K02084]
  ATP8 (2846623): ATP synthase F0 subunit 8 [K02125]
  ATP6 (2846629): ATP synthase F0 subunit 6 [K02126]
  ATP5PB (704072): ATP synthase F(0) complex subunit B1, mitochondrial [K02127]
  694260: F-type H+-transporting ATPase subunit c [K02128]
  696144: F-type H+-transporting ATPase subunit c [K02128]
  ATP5MC1 (697950): ATP synthase F(0) complex subunit C1, mitochondrial [K02128]
  700815: F-type H+-transporting ATPase subunit c [K02128]
  ATP5MC3 (702893): ATP synthase F(0) complex subunit C3, mitochondrial [K02128]
  ATP5MC2 (703751): ATP synthase F(0) complex subunit C2, mitochondrial isoform X1 [K02128]
  706691: F-type H+-transporting ATPase subunit c [K02128]
  707476: F-type H+-transporting ATPase subunit c [K02128]
  711417: F-type H+-transporting ATPase subunit c [K02128]
  ATP5PF (708411): ATP synthase-coupling factor 6, mitochondrial [K02131]
  ATP5F1A (701389): ATP synthase subunit alpha, mitochondrial [K02132]
  ATP5F1B (713284): ATP synthase subunit beta, mitochondrial [K02133; EC 7.1.2.2]
  ATP5F1D (705944): ATP synthase subunit delta, mitochondrial [K02134]
  ATP5F1E (574260): ATP synthase subunit epsilon, mitochondrial [K02135]
  ATP5F1C (713768): ATP synthase subunit gamma, mitochondrial isoform X1 [K02136]
  ATP5PO (698480): ATP synthase subunit O, mitochondrial [K02137]
  699117: F-type H+-transporting ATPase subunit d [K02138]
  ATP5PD (700338): ATP synthase subunit d, mitochondrial [K02138]
  BAD (717740): bcl2-associated agonist of cell death [K02158]
  BAX (718948): apoptosis regulator BAX [K02159]
  CASP3 (694473): caspase-3 [K02187; EC 3.4.22.56]
  COX1 (2846624): cytochrome c oxidase subunit I [K02256; EC 7.1.1.9]
  COX2 (2846628): cytochrome c oxidase subunit II [K02261]
  COX3 (2846633): cytochrome c oxidase subunit III [K02262]
  COX4I1 (693811): cytochrome c oxidase subunit 4 isoform 1, mitochondrial [K02263]
  COX4I2 (713095): cytochrome c oxidase subunit 4 isoform 2, mitochondrial [K02263]
  COX5A (692061): cytochrome c oxidase subunit 5A, mitochondrial precursor [K02264]
  697409: cytochrome c oxidase subunit 5a [K02264]
  701661: cytochrome c oxidase subunit 5b [K02265]
  COX5B (707227): cytochrome c oxidase subunit 5b [K02265]
  710274: cytochrome c oxidase subunit 5b [K02265]
  COX6A1 (696956): cytochrome c oxidase subunit 6a [K02266]
  COX6A2 (713995): cytochrome c oxidase subunit 6A2, mitochondrial [K02266]
  COX6B2 (100425382): cytochrome c oxidase subunit 6B2 [K02267]
  COX6B1 (692062): cytochrome c oxidase subunit 6B1 [K02267]
  100424587: cytochrome c oxidase subunit 6c [K02268]
  COX6C (100428417): cytochrome c oxidase subunit 6C [K02268]
  106994954: cytochrome c oxidase subunit 6c [K02268]
  703685: cytochrome c oxidase subunit 6c [K02268]
  106992283: cytochrome c oxidase subunit 7a [K02270]
  114674848: cytochrome c oxidase subunit 7a [K02270]
  COX7A1 (692060): cytochrome c oxidase subunit 7AH [K02270]
  COX7A2L (712764): cytochrome c oxidase subunit 7A-related protein, mitochondrial [K02270]
  COX7A2 (717879): cytochrome c oxidase subunit 7a [K02270]
  COX7B2 (100428437): cytochrome c oxidase subunit 7B2, mitochondrial [K02271]
  COX7B (706099): cytochrome c oxidase subunit 7B, mitochondrial [K02271]
  100423866: cytochrome c oxidase subunit 7c [K02272]
  COX7C (100429280): cytochrome c oxidase subunit 7C, mitochondrial [K02272]
  COX7C (106998836): cytochrome c oxidase subunit 7c [K02272]
  114671073: cytochrome c oxidase subunit 7c [K02272]
  114673956: cytochrome c oxidase subunit 7c [K02272]
  114677410: cytochrome c oxidase subunit 7c [K02272]
  114678228: cytochrome c oxidase subunit 7c [K02272]
  114678786: cytochrome c oxidase subunit 7c [K02272]
  114679364: cytochrome c oxidase subunit 7c [K02272]
  114679428: cytochrome c oxidase subunit 7c [K02272]
  114680400: cytochrome c oxidase subunit 7c [K02272]
  106993150: cytochrome c oxidase subunit 8 [K02273]
  COX8C (106996000): cytochrome c oxidase subunit 8 [K02273]
  COX8A (718007): cytochrome c oxidase subunit 8A, mitochondrial [K02273]
  NOTCH1 (709947): neurogenic locus notch homolog protein 1 [K02599]
  PIK3R1 (698996): phosphatidylinositol 3-kinase regulatory subunit alpha [K02649]
  PIK3R3 (707310): phosphatidylinositol 3-kinase regulatory subunit gamma [K02649]
  PIK3R2 (719367): phosphatidylinositol 3-kinase regulatory subunit beta [K02649]
  PSMA1 (701029): proteasome subunit alpha type-1 [K02725; EC 3.4.25.1]
  PSMA2 (701683): proteasome subunit alpha type-2 [K02726; EC 3.4.25.1]
  PSMA3 (700251): proteasome subunit alpha type-3 [K02727; EC 3.4.25.1]
  PSMA4 (710417): proteasome subunit alpha type-4 [K02728; EC 3.4.25.1]
  PSMA5 (698435): proteasome subunit alpha type-5 [K02729; EC 3.4.25.1]
  PSMA6 (695113): proteasome subunit alpha type-6 [K02730; EC 3.4.25.1]
  699631: LOW QUALITY PROTEIN: proteasome subunit alpha type-6 [K02730; EC 3.4.25.1]
  PSMA8 (710075): proteasome subunit alpha-type 8 isoform X1 [K02731; EC 3.4.25.1]
  PSMA7 (720175): proteasome subunit alpha type-7 [K02731; EC 3.4.25.1]
  PSMB1 (696133): proteasome subunit beta type-1 [K02732; EC 3.4.25.1]
  PSMB2 (712193): proteasome subunit beta type-2 [K02734; EC 3.4.25.1]
  PSMB3 (694318): proteasome subunit beta type-3 [K02735; EC 3.4.25.1]
  PSMB4 (710734): proteasome subunit beta type-4 [K02736; EC 3.4.25.1]
  PSMB5 (677719): proteasome subunit beta type-5 [K02737; EC 3.4.25.1]
  PSMB6 (710028): proteasome subunit beta type-6 [K02738; EC 3.4.25.1]
  PSMB7 (694567): proteasome subunit beta type-7 [K02739; EC 3.4.25.1]
  PSMD2 (705035): 26S proteasome non-ATPase regulatory subunit 2 [K03028]
  PSMD4 (100192390): 26S proteasome non-ATPase regulatory subunit 4 [K03029]
  PSMD14 (701063): 26S proteasome non-ATPase regulatory subunit 14 [K03030]
  PSMD8 (721897): 26S proteasome non-ATPase regulatory subunit 8 [K03031]
  PSMD1 (711724): 26S proteasome non-ATPase regulatory subunit 1 [K03032]
  PSMD3 (698712): 26S proteasome non-ATPase regulatory subunit 3 [K03033]
  PSMD12 (718756): 26S proteasome non-ATPase regulatory subunit 12 [K03035]
  PSMD11 (717953): 26S proteasome non-ATPase regulatory subunit 11 [K03036]
  PSMD6 (698601): 26S proteasome non-ATPase regulatory subunit 6 [K03037]
  PSMD7 (705581): 26S proteasome non-ATPase regulatory subunit 7 [K03038]
  PSMD13 (696966): 26S proteasome non-ATPase regulatory subunit 13 [K03039]
  PSMC2 (722117): 26S proteasome regulatory subunit 7 [K03061]
  PSMC1 (697799): proteasome (prosome, macropain) 26S subunit, ATPase, 1 [K03062]
  PSMC4 (699847): 26S protease regulatory subunit 6B [K03063]
  693577: 26S proteasome regulatory subunit T4 [K03064]
  PSMC6 (710822): 26S proteasome regulatory subunit 10B isoform X2 [K03064]
  PSMC3 (713356): 26S proteasome regulatory subunit 6A [K03065]
  PSMC5 (717437): 26S protease regulatory subunit 8 [K03066]
  GSK3B (713114): glycogen synthase kinase-3 beta isoform X1 [K03083; EC 2.7.11.26]
  CSNK2A2 (712455): casein kinase II subunit alpha' isoform X1 [K03097; EC 2.7.11.1]
  CSNK2A1 (714841): casein kinase II subunit alpha [K03097; EC 2.7.11.1]
  CSNK2B (715807): casein kinase II subunit beta [K03115]
  TNF (715467): tumor necrosis factor [K03156]
  EIF2S1 (710150): eukaryotic translation initiation factor 2 subunit 1 [K03237]
  114669856: heat shock 70 kDa protein 1 [K03283]
  HSPA8 (707989): heat shock cognate 71 kDa protein [K03283]
  709412: LOW QUALITY PROTEIN: heat shock cognate 71 kDa protein-like [K03283]
  HSPA1L (716633): heat shock 70 kDa protein 1-like [K03283]
  HSPA6 (720001): LOW QUALITY PROTEIN: heat shock 70 kDa protein 6 [K03283]
  HSPA1A (720054): heat shock 70 kDa protein 1A [K03283]
  ND1 (2846627): NADH dehydrogenase subunit 1 [K03878; EC 7.1.1.2]
  ND2 (2846626): NADH dehydrogenase subunit 2 [K03879; EC 7.1.1.2]
  ND3 (2846622): NADH dehydrogenase subunit 3 [K03880; EC 7.1.1.2]
  ND4 (2846630): NADH dehydrogenase subunit 4 [K03881; EC 7.1.1.2]
  ND4L (2846621): NADH dehydrogenase subunit 4L [K03882; EC 7.1.1.2]
  ND5 (2846631): NADH dehydrogenase subunit 5 [K03883; EC 7.1.1.2]
  ND6 (2846632): NADH dehydrogenase subunit 6 [K03884; EC 7.1.1.2]
  NDUFS1 (706912): NADH-ubiquinone oxidoreductase 75 kDa subunit, mitochondrial isoform X1 [K03934; EC 7.1.1.2]
  NDUFS2 (719935): NADH dehydrogenase [ubiquinone] iron-sulfur protein 2, mitochondrial [K03935; EC 7.1.1.2]
  721639: LOW QUALITY PROTEIN: NADH dehydrogenase [ubiquinone] iron-sulfur protein 2, mitochondrial-like [K03935; EC 7.1.1.2]
  NDUFS3 (713040): NADH dehydrogenase [ubiquinone] iron-sulfur protein 3, mitochondrial [K03936; EC 7.1.1.2]
  NDUFS4 (704137): NADH dehydrogenase [ubiquinone] iron-sulfur protein 4, mitochondrial isoform X2 [K03937]
  NDUFS5 (114669847): NADH dehydrogenase (ubiquinone) Fe-S protein 5 [K03938]
  693506: NADH dehydrogenase (ubiquinone) Fe-S protein 5 [K03938]
  NDUFS5 (718553): NADH dehydrogenase [ubiquinone] iron-sulfur protein 5 [K03938]
  NDUFS6 (709426): NADH dehydrogenase [ubiquinone] iron-sulfur protein 6, mitochondrial [K03939]
  NDUFS7 (721259): NADH dehydrogenase [ubiquinone] iron-sulfur protein 7, mitochondrial isoform X1 [K03940; EC 7.1.1.2]
  NDUFS8 (710845): NADH dehydrogenase [ubiquinone] iron-sulfur protein 8, mitochondrial [K03941; EC 7.1.1.2]
  NDUFV1 (711412): NADH dehydrogenase [ubiquinone] flavoprotein 1, mitochondrial [K03942; EC 7.1.1.2]
  NDUFV2 (706067): NADH dehydrogenase [ubiquinone] flavoprotein 2, mitochondrial [K03943; EC 7.1.1.2]
  NDUFV3 (722400): NADH dehydrogenase [ubiquinone] flavoprotein 3, mitochondrial isoform X1 [K03944]
  NDUFA1 (694635): NADH dehydrogenase [ubiquinone] 1 alpha subcomplex subunit 1 [K03945]
  NDUFA2 (697736): NADH dehydrogenase [ubiquinone] 1 alpha subcomplex subunit 2 [K03946]
  NDUFA3 (106994854): NADH dehydrogenase [ubiquinone] 1 alpha subcomplex subunit 3 isoform X1 [K03947]
  705004: NADH dehydrogenase (ubiquinone) 1 alpha subcomplex subunit 3 [K03947]
  114669899: NADH dehydrogenase (ubiquinone) 1 alpha subcomplex subunit 4 [K03948]
  114671531: NADH dehydrogenase (ubiquinone) 1 alpha subcomplex subunit 4 [K03948]
  COXFA4 (641333): cytochrome c oxidase subunit NDUFA4 [K03948]
  COXFA4L2 (714483): NADH dehydrogenase [ubiquinone] 1 alpha subcomplex subunit 4-like 2 [K03948]
  NDUFA5 (100430178): NADH dehydrogenase [ubiquinone] 1 alpha subcomplex subunit 5 [K03949]
  694520: NADH dehydrogenase (ubiquinone) 1 alpha subcomplex subunit 5 [K03949]
  695066: NADH dehydrogenase (ubiquinone) 1 alpha subcomplex subunit 5 [K03949]
  NDUFA6 (709640): NADH dehydrogenase [ubiquinone] 1 alpha subcomplex subunit 6 [K03950]
  NDUFA7 (711212): NADH dehydrogenase [ubiquinone] 1 alpha subcomplex subunit 7 isoform X1 [K03951]
  NDUFA8 (698706): NADH dehydrogenase [ubiquinone] 1 alpha subcomplex subunit 8 [K03952]
  NDUFA9 (721906): NADH dehydrogenase [ubiquinone] 1 alpha subcomplex subunit 9, mitochondrial isoform X1 [K03953]
  NDUFA10 (697681): NADH dehydrogenase [ubiquinone] 1 alpha subcomplex subunit 10, mitochondrial isoform X2 [K03954]
  NDUFAB1 (700718): acyl carrier protein, mitochondrial [K03955]
  NDUFA11 (697843): NADH dehydrogenase [ubiquinone] 1 alpha subcomplex subunit 11 [K03956]
  NDUFB1 (697745): LOW QUALITY PROTEIN: NADH dehydrogenase [ubiquinone] 1 beta subcomplex subunit 1 [K03957]
  NDUFB2 (693431): NADH dehydrogenase [ubiquinone] 1 beta subcomplex subunit 2, mitochondrial isoform X1 [K03958]
  114675522: NADH dehydrogenase (ubiquinone) 1 beta subcomplex subunit 3 [K03959]
  694795: NADH dehydrogenase (ubiquinone) 1 beta subcomplex subunit 3 [K03959]
  NDUFB3 (700944): LOW QUALITY PROTEIN: NADH dehydrogenase [ubiquinone] 1 beta subcomplex subunit 3 [K03959]
  NDUFB4 (713428): NADH dehydrogenase [ubiquinone] 1 beta subcomplex subunit 4 [K03960]
  NDUFB5 (708821): NADH dehydrogenase [ubiquinone] 1 beta subcomplex subunit 5, mitochondrial [K03961]
  NDUFB6 (704867): NADH dehydrogenase [ubiquinone] 1 beta subcomplex subunit 6 [K03962]
  NDUFB7 (717849): NADH dehydrogenase [ubiquinone] 1 beta subcomplex subunit 7 [K03963]
  NDUFB8 (710521): NADH dehydrogenase [ubiquinone] 1 beta subcomplex subunit 8, mitochondrial [K03964]
  NDUFB9 (711387): NADH dehydrogenase [ubiquinone] 1 beta subcomplex subunit 9 [K03965]
  NDUFB10 (693482): NADH dehydrogenase [ubiquinone] 1 beta subcomplex subunit 10 [K03966]
  NDUFC1 (697242): NADH dehydrogenase [ubiquinone] 1 subunit C1, mitochondrial [K03967]
  NDUFC2 (100426173): NADH dehydrogenase [ubiquinone] 1 subunit C2 [K03968]
  C1QA (708477): complement C1q subcomponent subunit A [K03986]
  C1QB (718307): complement C1q subcomponent subunit B [K03987]
  C1QC (708589): complement C1q subcomponent subunit C precursor [K03988]
  C5 (700467): complement C5 isoform X1 [K03994]
  C6 (696266): complement component C6 [K03995]
  C7 (696926): complement component C7 isoform X2 [K03996]
  C8A (716114): complement component C8 alpha chain [K03997]
  C8B (716155): complement component C8 beta chain isoform X1 [K03998]
  C8G (721647): complement component C8 gamma chain [K03999]
  C9 (694223): complement component C9 [K04000]
  PRKACG (700652): cAMP-dependent protein kinase catalytic subunit gamma [K04345; EC 2.7.11.11]
  PRKACB (709728): cAMP-dependent protein kinase catalytic subunit beta [K04345; EC 2.7.11.11]
  PRKACA (718632): cAMP-dependent protein kinase catalytic subunit alpha isoform X1 [K04345; EC 2.7.11.11]
  PPP3CB (706955): serine/threonine-protein phosphatase 2B catalytic subunit beta isoform isoform X7 [K04348; EC 3.1.3.16]
  PPP3CC (708233): serine/threonine-protein phosphatase 2B catalytic subunit gamma isoform isoform X2 [K04348; EC 3.1.3.16]
  PPP3CA (709773): serine/threonine-protein phosphatase 2B catalytic subunit alpha isoform [K04348; EC 3.1.3.16]
  MAPK1 (698569): mitogen-activated protein kinase 1 [K04371; EC 2.7.11.24]
  MAPK3 (708938): mitogen-activated protein kinase 3 isoform X1 [K04371; EC 2.7.11.24]
  ATF4 (703965): cyclic AMP-dependent transcription factor ATF-4 [K04374]
  IL1A (700193): interleukin-1 alpha precursor [K04383]
  695596: ras-related C3 botulinum toxin substrate 1-like; K04392 Ras-related C3 botulinum toxin substrate 1 [K04392]
  RAC1 (717755): ras-related C3 botulinum toxin substrate 1 isoform X1 [K04392]
  CASP9 (694544): caspase-9 [K04399; EC 3.4.22.62]
  MAPK10 (699736): mitogen-activated protein kinase 10 isoform 1 [K04440; EC 2.7.11.24]
  MAPK8 (711115): mitogen-activated protein kinase 8 isoform X1 [K04440; EC 2.7.11.24]
  MAPK9 (715782): mitogen-activated protein kinase 9 isoform X2 [K04440; EC 2.7.11.24]
  MAPK12 (715745): mitogen-activated protein kinase 12 isoform X1 [K04441; EC 2.7.11.24]
  MAPK11 (715794): mitogen-activated protein kinase 11 [K04441; EC 2.7.11.24]
  MAPK14 (718976): mitogen-activated protein kinase 14 isoform X1 [K04441; EC 2.7.11.24]
  MAPK13 (719085): mitogen-activated protein kinase 13 isoform X1 [K04441; EC 2.7.11.24]
  ATF2 (699072): cyclic AMP-dependent transcription factor ATF-2 isoform X1 [K04450]
  DDIT3 (714901): DNA damage-inducible transcript 3 protein [K04452]
  IL1B (704701): interleukin-1 beta precursor [K04519]
  SOD1 (574096): superoxide dismutase [Cu-Zn] [K04565; EC 1.15.1.1]
  693966: LOW QUALITY PROTEIN: superoxide dismutase [Cu-Zn]-like [K04565; EC 1.15.1.1]
  CASP12 (724039): caspase-12 [K04741; EC 3.4.22.-]
  CACNA1B (721452): voltage-dependent N-type calcium channel subunit alpha-1B isoform X1 [K04849]
  CACNA1C (721721): voltage-dependent L-type calcium channel subunit alpha-1C isoform X13 [K04850]
  CACNA1D (693924): voltage-dependent L-type calcium channel subunit alpha-1D isoform X1 [K04851]
  CACNA1F (715787): voltage-dependent L-type calcium channel subunit alpha-1F [K04853]
  CACNA1S (708706): voltage-dependent L-type calcium channel subunit alpha-1S [K04857]
  ITPR1 (703669): inositol 1,4,5-trisphosphate receptor type 1 isoform X1 [K04958]
  ITPR2 (708714): inositol 1,4,5-trisphosphate receptor type 2 isoform X1 [K04959]
  ITPR3 (718040): inositol 1,4,5-trisphosphate receptor type 3 isoform X1 [K04960]
  RYR1 (693612): ryanodine receptor 1 isoform X1 [K04961]
  RYR2 (717179): ryanodine receptor 2 isoform X1 [K04962]
  RYR3 (694996): ryanodine receptor 3 isoform X1 [K04963]
  GRIN1 (574380): glutamate receptor ionotropic, NMDA 1 isoform X1 [K05208]
  GRIN2A (100429880): glutamate receptor ionotropic, NMDA 2A isoform X1 [K05209]
  GRIN2B (698571): glutamate receptor ionotropic, NMDA 2B isoform X1 [K05210]
  GRIN2C (699216): glutamate receptor ionotropic, NMDA 2C isoform X1 [K05211]
  GRIN2D (717945): glutamate receptor ionotropic, NMDA 2D [K05212]
  GRIN3A (716892): glutamate receptor ionotropic, NMDA 3A [K05213]
  GRIN3B (721155): glutamate receptor ionotropic, NMDA 3B [K05214]
  IL6 (705819): interleukin-6 precursor [K05405]
  PRNP (717859): major prion protein precursor [K05634]
  LAMC1 (715265): laminin subunit gamma-1 [K05635]
  FYN (574214): tyrosine-protein kinase Fyn isoform X1 [K05703; EC 2.7.10.2]
  VDAC1 (710045): voltage-dependent anion-selective channel protein 1 [K05862]
  SLC25A5 (693502): ADP/ATP translocase 2 [K05863]
  SLC25A4 (695102): ADP/ATP translocase 1 [K05863]
  SLC25A31 (710042): ADP/ATP translocase 4 [K05863]
  719811: ADP/ATP translocase 3 [K05863]
  CREB1 (708717): cyclic AMP-responsive element-binding protein 1 [K05870]
  PRKCD (694656): protein kinase C delta type [K06068; EC 2.7.11.13]
  PPP3R1 (100428682): calcineurin subunit B type 1 isoform X3 [K06268]
  PPP3R2 (574258): calcineurin subunit B type 2 [K06268]
  CHP2 (701087): calcineurin-like EF hand protein 2 [K06268]
  CHP1 (705482): calcineurin-like EF hand protein 1 [K06268]
  CAV1 (704449): caveolin-1 [K06278]
  NCAM1 (693789): neural cell adhesion molecule 1 isoform X13 [K06491]
  NCAM2 (709322): neural cell adhesion molecule 2 isoform X1 [K06491]
  ADRM1 (699928): proteasomal ubiquitin receptor ADRM1 [K06691]
  PSMD9 (701174): 26S proteasome non-ATPase regulatory subunit 9 isoform X1 [K06693]
  TUBA1A (574194): tubulin alpha-1A chain [K07374]
  TUBA4A (702583): tubulin alpha-4A chain isoform X1 [K07374]
  707215: tubulin alpha-3 chain [K07374]
  TUBA1B (709643): tubulin alpha-1B chain [K07374]
  710110: tubulin alpha-1C chain isoform X1 [K07374]
  TUBA8 (710378): tubulin alpha-8 chain isoform X1 [K07374]
  TUBA3E (718034): tubulin alpha-3E chain [K07374]
  TUBAL3 (722506): tubulin alpha chain-like 3 [K07374]
  TUBB4B (100425863): tubulin beta-4B chain [K07375]
  106996033: tubulin beta-8 chain-like [K07375]
  TUBB6 (114673745): tubulin beta-6 chain isoform X1 [K07375]
  TUBB (574113): tubulin beta chain [K07375]
  TUBB1 (693889): tubulin beta-1 chain [K07375]
  TUBB3 (699231): uncharacterized protein LOC699231 [K07375]
  TUBB4A (703019): tubulin beta-4A chain [K07375]
  TUBB2B (708415): tubulin beta-2B chain [K07375]
  708952: tubulin beta-8 chain-like [K07375]
  TUBB8 (709331): tubulin beta-8 chain [K07375]
  712533: tubulin beta-8 chain-like [K07375]
  720677: tubulin beta-8 chain-like isoform X1 [K07375]
  722862: tubulin beta-8 chain [K07375]
  TUBB2A (722929): tubulin beta-2A chain [K07375]
  RAC2 (696709): ras-related C3 botulinum toxin substrate 2 [K07860]
  CYBA (696748): cytochrome b-245, alpha polypeptide [K08009]
  NCF2 (715052): neutrophil cytosol factor 2 isoform X1 [K08010]
  NCF1 (694207): neutrophil cytosol factor 1 [K08011]
  NCF4 (695612): neutrophil cytosol factor 4 isoform X1 [K08012]
  CYCS (100425223): cytochrome c [K08738]
  106995399: cytochrome c [K08738]
  698225: cytochrome c [K08738]
  699951: cytochrome c [K08738]
  701246: cytochrome c [K08738]
  702488: cytochrome c [K08738]
  705449: cytochrome c [K08738]
  711309: cytochrome c [K08738]
  712148: cytochrome c [K08738]
  716056: cytochrome c [K08738]
  EIF2AK3 (699575): eukaryotic translation initiation factor 2-alpha kinase 3 isoform X1 [K08860; EC 2.7.11.1]
  CREB5 (697718): cyclic AMP-responsive element-binding protein 5 isoform X1 [K09047]
  CREB3 (696350): cyclic AMP-responsive element-binding protein 3 [K09048]
  CREB3L1 (713391): cyclic AMP-responsive element-binding protein 3-like protein 1 isoform X1 [K09048]
  CREB3L2 (714981): cyclic AMP-responsive element-binding protein 3-like protein 2 [K09048]
  CREB3L4 (715951): cyclic AMP-responsive element-binding protein 3-like protein 4 [K09048]
  CREB3L3 (721825): cyclic AMP-responsive element-binding protein 3-like protein 3 isoform X1 [K09048]
  ATF6B (717050): cyclic AMP-dependent transcription factor ATF-6 beta isoform X1 [K09049]
  EGR1 (716786): early growth response protein 1 [K09203]
  HSPA5 (703193): 78 kDa glucose-regulated protein precursor [K09490; EC 5.6.1.10]
  STIP1 (717926): stress-induced-phosphoprotein 1 [K09553]
  PPIF (574137): peptidyl-prolyl cis-trans isomerase F, mitochondrial [K09565; EC 5.2.1.8]
  KIF5C (693340): kinesin heavy chain [K10396; EC 5.6.1.3]
  KIF5B (696652): kinesin-1 heavy chain isoform X1 [K10396; EC 5.6.1.3]
  KIF5A (711936): kinesin heavy chain [K10396; EC 5.6.1.3]
  KLC1 (695677): kinesin light chain 1 isoform X1 [K10407]
  KLC4 (698356): kinesin light chain 4 isoform X1 [K10407]
  KLC3 (714331): kinesin light chain 3 isoform X1 [K10407]
  KLC2 (714643): kinesin light chain 2 [K10407]
  SEM1 (698349): 26S proteasome complex subunit SEM1 [K10881]
  107000976: NADH dehydrogenase (ubiquinone) 1 beta subcomplex subunit 11 [K11351]
  NDUFB11 (705984): NADH dehydrogenase [ubiquinone] 1 beta subcomplex subunit 11, mitochondrial [K11351]
  NDUFA12 (711970): NADH dehydrogenase [ubiquinone] 1 alpha subcomplex subunit 12 [K11352]
  NDUFA13 (716666): NADH dehydrogenase [ubiquinone] 1 alpha subcomplex subunit 13 [K11353]
  CCL5 (574178): C-C motif chemokine 5 precursor [K12499]
  CAV2 (706980): caveolin-2 [K12958]
  CAV3 (702163): caveolin-3 [K12959]
  VDAC2 (704257): voltage-dependent anion-selective channel protein 2 [K15040]
  VDAC3 (705116): voltage-dependent anion-selective channel protein 3 isoform X1 [K15041]
  MCU (708334): calcium uniporter protein, mitochondrial isoform X1 [K20858]
  CYBB (696542): cytochrome b-245 heavy chain [K21421; EC 1.-.-.-]
